Solute transport > primary active transport > V-type ATPase complex > peripheral V1 subcomplex > subunit B
Chlamydomonas reinhardtii, MapMan bin assignment (PLAZA 5.0)

Identifier: 24.1.1.2.2
Parent bin: Solute transport > primary active transport > V-type ATPase complex > peripheral V1 subcomplex

Genes assigned to this bin (1):
- CHLRE_02g076350v5 (uncharacterized protein)
